# Phytohormone action > signalling peptides > CRP (cysteine-rich-peptide) category > EPF/EPFL-peptide activity > EPF-peptide receptor (TMM)

Organism: Arabidopsis thaliana
Source: MapMan bin assignment (PLAZA 5.0)

Genes assigned to this bin (2):
- TMM (Leucine-rich repeat (LRR) family protein)
- RLP29 (receptor like protein 29)

Identifier: 11.10.2.3.3
Parent bin: Phytohormone action > signalling peptides > CRP (cysteine-rich-peptide) category > EPF/EPFL-peptide activity
